Pentose phosphate pathway in Calonectris borealis

Class: Carbohydrate degradation. Proteins placed by automatic annotation (unreviewed entries).

Sub-pathway: D-glyceraldehyde 3-phosphate and beta-D-fructose 6-phosphate from D-ribose 5-phosphate and D-xylulose 5-phosphate (non-oxidative stage)
Step 2 of 3: transaldolase (EC 2.2.1.2). Genes: Taldo1 (CALBOR_R11819, A0A7L3Y5N3)
  D-sedoheptulose 7-phosphate + D-glyceraldehyde 3-phosphate = D-erythrose 4-phosphate + beta-D-fructose 6-phosphate [RHEA:17053]

Sub-pathway: D-ribulose 5-phosphate from D-glucose 6-phosphate (oxidative stage)
Step 2 of 3: 6-phosphogluconolactonase (EC 3.1.1.31). Genes: Pgls_0 (CALBOR_R07946, A0A7L3X7W6)
  6-phospho-D-glucono-1,5-lactone + H2O = 6-phospho-D-gluconate + H(+) [RHEA:12556]
Step 2 of 3: 6-phosphogluconolactonase (EC 3.1.1.31); glucose-6-phosphate dehydrogenase (NADP(+)) (EC 1.1.1.49); glucose-6-phosphate dehydrogenase [NAD(P)(+)] (EC 1.1.1.363); glucose 1-dehydrogenase [NAD(P)(+)] (EC 1.1.1.47). Genes: H6pd (CALBOR_R13126, A0A7L3XYS7)
  6-phospho-D-glucono-1,5-lactone + H2O = 6-phospho-D-gluconate + H(+) [RHEA:12556]
  D-glucose 6-phosphate + NADP(+) = 6-phospho-D-glucono-1,5-lactone + NADPH + H(+) [RHEA:15841]
  D-glucose 6-phosphate + NAD(+) = 6-phospho-D-glucono-1,5-lactone + NADH + H(+) [RHEA:38215]
  2-deoxy-D-glucose 6-phosphate + NAD(+) = 2-deoxy-6-phospho-D-glucono-1,5-lactone + NADH + H(+) [RHEA:62064]
  D-galactose 6-phosphate + NAD(+) = 6-phospho-D-galactono-1,5-lactone + NADH + H(+) [RHEA:62076]
  2-deoxy-D-glucose 6-phosphate + NADP(+) = 2-deoxy-6-phospho-D-glucono-1,5-lactone + NADPH + H(+) [RHEA:62068]
  D-glucose + NADP(+) = D-glucono-1,5-lactone + NADPH + H(+) [RHEA:14405]
  D-glucose 6-sulfate + NADP(+) = 6-sulfo-D-glucono-1,5-lactone + NADPH + H(+) [RHEA:62080]
  D-galactose 6-phosphate + NADP(+) = 6-phospho-D-galactono-1,5-lactone + NADPH + H(+) [RHEA:62072]
  D-glucose + NAD(+) = D-glucono-1,5-lactone + NADH + H(+) [RHEA:14293]
  D-glucosamine 6-phosphate + NADP(+) = 2-amino-2-deoxy-6-phospho-D-glucono-1,5-lactone + NADPH + 2 H(+) [RHEA:62088]
Step 3 of 3: phosphogluconate dehydrogenase (NADP(+)-dependent, decarboxylating) (EC 1.1.1.44). Genes: Pgd (CALBOR_R13675, A0A7L3XAH4)
  6-phospho-D-gluconate + NADP(+) = D-ribulose 5-phosphate + CO2 + NADPH [RHEA:10116]

Not placed at a step:
Other members. Genes: Rpia (CALBOR_R05447, A0A7L3XY56)
